Organism: Pisum sativum
Source: MapMan bin assignment (PLAZA 5.0)

Genes assigned to this bin (6):
Psat0s3832g0080, Psat0s3577g0160, Psat0s3577g0040, Psat0s3832g0040, Psat0s3577g0120, Psat4g154520

MapMan bin: Phytohormone action > jasmonic acid > biosynthesis > acyl-CoA thioesterase (ACH)
Identifier: 11.7.1.9
Parent bin: Phytohormone action > jasmonic acid > biosynthesis
